Pathway: Starch and sucrose metabolism - Streptomyces pristinaespiralis
KEGG pathway spri00500
Organism: Streptomyces pristinaespiralis (Prokaryotes > Bacteria > Actinomycetota > Streptomyces)
Genes are placed on KEGG's reference pathway by orthology. The organism may not use every step.
Class: Metabolism > Carbohydrate metabolism

Trehalose biosynthesis, D-glucose-1P => trehalose (module M00565, partly present):
1. D-Glucose 1-phosphate => ADP-glucose. Reaction R00948. No gene is listed for this step.
2. ADP-glucose => Amylose. Reaction R02421. No gene is listed for this step.
3. Amylose <=> Starch (R02110, EC 2.4.1.18). Catalysed by 1,4-alpha-glucan branching enzyme: SPRI_2445.
4. Starch => Maltodextrin. Starch + n H2O <=> (n+1) Maltodextrin (R11261, EC 3.2.1.68). Catalysed by isoamylase: SPRI_1685, SPRI_2418.
5. Maltodextrin <=> 1-alpha-D-[(1->4)-alpha-D-Glucosyl](n-1)-alpha-D-glucopyranoside (R01824, EC 5.4.99.15). Catalysed by (1->4)-alpha-D-glucan 1-alpha-D-glucosylmutase: SPRI_1686.
6. 1-alpha-D-[(1->4)-alpha-D-Glucosyl](n-1)-alpha-D-glucopyranoside => alpha,alpha-Trehalose. 1-alpha-D-[(1->4)-alpha-D-Glucosyl](n-1)-alpha-D-glucopyranoside + H2O <=> alpha,alpha-Trehalose + Maltodextrin (R11256, EC 3.2.1.141). Catalysed by maltooligosyltrehalose trehalohydrolase: SPRI_1692.

Further reactions:
* D-Glucose 1-phosphate => UDP-glucose. UTP + D-Glucose 1-phosphate <=> Diphosphate + UDP-glucose (R00289, EC 2.7.7.9). Catalysed by UTP--glucose-1-phosphate uridylyltransferase: SPRI_4360.
* Starch => D-Glucose 1-phosphate. Starch + Orthophosphate <=> Amylose + D-Glucose 1-phosphate (R02111, EC 2.4.1.1). Catalysed by glycogen phosphorylase: SPRI_2441; 4-alpha-glucanotransferase: SPRI_4864.
* D-Glucose 1-phosphate => CDP-glucose. CTP + D-Glucose 1-phosphate <=> Diphosphate + CDP-glucose (R00956, EC 2.7.7.33). Catalysed by glucose-1-phosphate cytidylyltransferase: SPRI_2011.
* D-Glucose => D-Glucose 6-phosphate. ATP + D-Glucose <=> ADP + D-Glucose 6-phosphate (R00299, EC 2.7.1.2). Catalysed by glucokinase: SPRI_0553, SPRI_1413, SPRI_4101, SPRI_5373, SPRI_6319, SPRI_6411.
* D-Glucose 6-phosphate <=> D-Fructose 6-phosphate (R00771, EC 5.3.1.9). Catalysed by glucose-6-phosphate isomerase: SPRI_5587.
* UDP-glucose + D-Glucose 6-phosphate => alpha,alpha'-Trehalose 6-phosphate. UDP-glucose + alpha-D-Glucose 6-phosphate <=> UDP + alpha,alpha'-Trehalose 6-phosphate (R02737, EC 2.4.1.15). Catalysed by trehalose 6-phosphate synthase: SPRI_4105.
* alpha,alpha'-Trehalose 6-phosphate => alpha,alpha-Trehalose. alpha,alpha'-Trehalose 6-phosphate + H2O <=> alpha,alpha-Trehalose + Orthophosphate (R02778, EC 3.1.3.12). Catalysed by trehalose 6-phosphate phosphatase: SPRI_4104.
* alpha,alpha-Trehalose => alpha,alpha'-Trehalose 6-phosphate. alpha,alpha-Trehalose + Protein N(pi)-phospho-L-histidine <=> alpha,alpha'-Trehalose 6-phosphate + Protein histidine (R02780, EC 2.7.1.201). Catalysed by sugar PTS system EIIA component: SPRI_6170.
* alpha-Maltose 1-phosphate => Amylose. alpha-Maltose 1-phosphate + Amylose(n) <=> Orthophosphate + Amylose(n+2) (R09994, EC 2.4.99.16). Catalysed by starch synthase (maltosyl-transferring): SPRI_2442.
* Cellulose => Cellobiose. Cellulose + H2O <=> Cellulose + Cellobiose (R02886, EC 3.2.1.91). Catalysed by cellulose 1,4-beta-cellobiosidase: SPRI_0881.
* Cellobiose => D-Glucose. Cellobiose + H2O <=> 2 D-Glucose (R00306, EC 3.2.1.21). Catalysed by beta-glucosidase: SPRI_0845, SPRI_2332, SPRI_6743; beta-glucosidase: SPRI_0076, SPRI_0588, SPRI_1026, SPRI_1691, SPRI_1878, SPRI_7277.
* 6-Phospho-beta-D-glucosyl-(1,4)-D-glucose => D-Glucose 6-phosphate + D-Glucose. 6-Phospho-beta-D-glucosyl-(1,4)-D-glucose + H2O <=> D-Glucose + D-Glucose 6-phosphate (R00839, EC 3.2.1.86). Catalysed by 6-phospho-beta-glucosidase: SPRI_1089, SPRI_4855.
* Cellulose => Cellodextrin. Cellulose + H2O <=> Cellulose + Cellodextrin (R11307, EC 3.2.1.4). Catalysed by endoglucanase: SPRI_0438, SPRI_0488, SPRI_1196, SPRI_1877, SPRI_4697.
* Cellodextrin => Cellobiose + D-Glucose. Cellodextrin + (n-2) H2O <=> (n-2) D-Glucose + Cellobiose (R02887, EC 3.2.1.21). Catalysed by beta-glucosidase: SPRI_0845, SPRI_2332, SPRI_6743; beta-glucosidase: SPRI_0076, SPRI_0588, SPRI_1026, SPRI_1691, SPRI_1878, SPRI_7277.
* Cellodextrin <=> Cellobiose (R11308, EC 3.2.1.4, 3.2.1.91). Catalysed by endoglucanase: SPRI_0438, SPRI_0488, SPRI_1196, SPRI_1877, SPRI_4697; cellulose 1,4-beta-cellobiosidase: SPRI_0881.
* Starch <=> Dextrin + Maltose (R02112, EC 3.2.1.1). Catalysed by alpha-amylase: SPRI_1863; maltose alpha-D-glucosyltransferase / alpha-amylase: SPRI_2443.
* Maltose => D-Glucose. Maltose + H2O <=> 2 D-Glucose (R00028, EC 3.2.1.20). Catalysed by alpha-glucosidase: SPRI_0589, SPRI_1757, SPRI_1865, SPRI_6166.
* Maltose <=> alpha,alpha-Trehalose (R01557, EC 5.4.99.16). Catalysed by maltose alpha-D-glucosyltransferase / alpha-amylase: SPRI_2443.
* Maltose => Maltose 6'-phosphate. Protein N(pi)-phospho-L-histidine + Maltose <=> Protein histidine + Maltose 6'-phosphate (R04111, EC 2.7.1.208). Catalysed by sugar PTS system EIIA component: SPRI_6170.
* Maltose => D-Glucose + Amylose. Amylose + n D-Glucose <=> n Maltose (R05196, EC 2.4.1.25). Catalysed by 4-alpha-glucanotransferase: SPRI_4864.
* Maltose => alpha-Maltose 1-phosphate. ATP + Maltose <=> ADP + alpha-Maltose 1-phosphate (R09945, EC 2.7.1.175). Catalysed by maltokinase: SPRI_2444.
* Maltodextrin => Maltose. Maltodextrin + H2O <=> Maltose (R11262, EC 3.2.1.1). Catalysed by alpha-amylase: SPRI_1863; maltose alpha-D-glucosyltransferase / alpha-amylase: SPRI_2443.
* Sucrose => D-Glucose + D-Fructose. Sucrose + H2O <=> D-Fructose + D-Glucose (R00801, EC 3.2.1.20). Catalysed by alpha-glucosidase: SPRI_0589, SPRI_1757, SPRI_1865, SPRI_6166.
* D-Fructose => D-Fructose 6-phosphate. ATP + D-Fructose <=> ADP + D-Fructose 6-phosphate (R00760, EC 2.7.1.4). Catalysed by fructokinase: SPRI_0517, SPRI_0791, SPRI_6507.
* beta-D-Glucoside => D-Glucose. beta-D-Glucoside + H2O <=> D-Glucose + ROH (R03527, EC 3.2.1.21). Catalysed by beta-glucosidase: SPRI_0845, SPRI_2332, SPRI_6743; beta-glucosidase: SPRI_0076, SPRI_0588, SPRI_1026, SPRI_1691, SPRI_1878, SPRI_7277.
